MapMan bin: Photosynthesis > photophosphorylation > ATP synthase complex
Species: Zostera marina
Database: MapMan bin assignment (PLAZA 5.0)
Identifier: 1.1.9
Parent bin: Photosynthesis > photophosphorylation
Child terms with annotated genes: Photosynthesis > photophosphorylation > ATP synthase complex > membrane CF0 subcomplex (9); Photosynthesis > photophosphorylation > ATP synthase complex > peripheral CF1 subcomplex (4); Photosynthesis > photophosphorylation > ATP synthase complex > assembly (3)

Photosynthesis > photophosphorylation > ATP synthase complex > membrane CF0 subcomplex (9):
Zosma838g00220, Zosma52g00490, Zosma1469g00010, Zosma70g00280, Zosma848g00040, Zosma372g00210, Zosma70g00240, Zosma70g00250, Zosma05g29730

Photosynthesis > photophosphorylation > ATP synthase complex > peripheral CF1 subcomplex (4):
Zosma70g00110, Zosma70g00100, Zosma03g30780, Zosma03g22800

Photosynthesis > photophosphorylation > ATP synthase complex > assembly (3):
- Zosma03g33600
- Zosma05g00230
- Zosma05g27610
